Pyrimidine degradation in Rhodothermus marinus DSM 4252

Genome GCF_000024845.1 (Other_Bacteria); 6 of 7 orthologous groups present.

- SsuD, Pyrimidine monooxygenase RutA (COG2141; EC 1.14.99.46): RMAR_RS11885 (WP_012844869.1, 355 aa)
  (1) uracil + FMNH2 + NADH + O2 = (Z)-3-ureidoacrylate + FMN + NAD(+) + H2O + H(+). (2) thymine + FMNH2 + NADH + O2 = (Z)-2-methylureidoacrylate + FMN + NAD(+) + H2O + H(+)
- PncA, Ureidoacrylate amidohydrolase (COG1335; EC 3.5.1.110): RMAR_RS04105 (WP_012843331.1, 210 aa), RMAR_RS11905 (WP_012844873.1, 221 aa)
  (1) (Z)-3-ureidoacrylate + H2O + H(+) = (Z)-3-aminoacrylate + NH4(+) + CO2. (2) (Z)-2-methylureidoacrylate + H2O + H(+) = (Z)-2-methylaminoacrylate + NH4(+) + CO2
- RidA, Enamine deaminase RidA (COG0251; EC 3.5.99.10): RMAR_RS04070 (WP_012843324.1, 132 aa)
  (1) 2-iminobutanoate + H2O = 2-oxobutanoate + NH4(+). (2) 2-iminopropanoate + H2O = pyruvate + NH4(+)
- NfnB, Malonic semialdehyde reductase (COG0778; EC 1.1.1.298): RMAR_RS05005 (WP_012843516.1, 361 aa), RMAR_RS09965 (WP_012844492.1, 213 aa)
  3-hydroxypropanoate + NADP(+) = 3-oxopropanoate + NADPH + H(+)
- YdfG, 3-hydroxy acid dehydrogenase (COG4221; 1.1.1.298;EC 1.1.1.381): RMAR_RS00780 (WP_012842674.1, 261 aa), RMAR_RS13210 (WP_012845121.1, 238 aa)
  3-hydroxypropanoate + NADP(+) = 3-oxopropanoate + NADPH + H(+); L-allo-threonine + NADP(+) = aminoacetone + CO2 + NADPH
- RutF, NADH-flavin reductase (COG1853; EC 1.5.1.42): RMAR_RS10585 (WP_012844614.1, 184 aa)
  FMNH2 + NAD(+) = FMN + NADH + 2 H(+)
Not found in this genome: UraA (COG2233)
